Organism: Megasphaera elsdenii DSM 20460, genome GCF_003010495.1 (Negativicutes); 6 of 13 orthologous groups of one pathway present.

- PanB, Ketopantoate hydroxymethyltransferase (COG0413; EC 2.1.2.11): C6362_RS08335 (WP_014017104.1, 279 aa)
  (6R)-5,10-methylene-5,6,7,8-tetrahydrofolate + 3-methyl-2-oxobutanoate + H2O = 2-dehydropantoate + (6S)-5,6,7,8-tetrahydrofolate
- PanE, Ketopantoate reductase (COG1893; EC 1.1.1.169): C6362_RS05315 (WP_014015711.1, 297 aa)
  (R)-pantoate + NADP(+) = 2-dehydropantoate + NADPH + H(+)
- PanC, Pantothenate synthetase (pantoate--beta-alanine ligase, AMP-forming) (COG0414; EC 6.3.2.1): C6362_RS04115 (WP_014015490.1, 281 aa)
  (R)-pantoate + beta-alanine + ATP = (R)-pantothenate + AMP + diphosphate + H(+)
- CoaBC, Phosphopantothenoylcysteine synthetase (COG0452; EC 4.1.1.36;EC 6.3.2.5): C6362_RS10400 (WP_014016711.1, 404 aa)
  N-[(R)-4-phosphopantothenoyl]-L-cysteine + H(+) = (R)-4'-phosphopantetheine + CO2; (R)-4'-phosphopantothenate + L-cysteine + CTP = N-[(R)-4-phosphopantothenoyl]-L-cysteine + CMP + diphosphate + H(+)
- CoaD, Phosphopantetheine adenylyltransferase (COG0669; EC 2.7.7.3): C6362_RS06400 (WP_014015906.1, 163 aa)
  (R)-4'-phosphopantetheine + ATP + H(+) = 3'-dephospho-CoA + diphosphate
- CoaE, Dephospho-CoA kinase (COG0237; EC 2.7.1.24): C6362_RS00595 (WP_014016347.1, 202 aa)
  3'-dephospho-CoA + ATP = ADP + CoA + H(+)
Not found in this genome: PanD (COG0853), GadA (COG0076), aPPS (COG1701), CoaA (COG1072), PanK (COG5146), PoK (COG1829), CAB4 (COG1019)

Pathway or system: Pantothenate/CoA biosynthesis.
